EMBL GEMs Sphingomonas azotifigens NBRC 15497: Glycolysis / Gluconeogenesis
Organism: Sphingomonas azotifigens NBRC 15497
18 reactions and 21 genes.
The model file names no subsystems; reactions are grouped by the subsystem or pathway that their identifiers have in BiGG, VMH, KEGG or MetaCyc, so a group may be only a fragment of its pathway.

reaction | equation | compartment | EC | gene rule | PMID
Alcohol dehydrogenase (ethanol, NADP) | Ethanol + NADP+ <-> Acetaldehyde + H+ + NADPH | cytosol | 1.1.1.1, 1.1.1.184, 1.1.1.2 | WP_084581386.1 or WP_084583352.1 | -
Enolase | D-Glycerate 2-phosphate <-> H2O + Phosphoenolpyruvate | cytosol | 4.2.1.11 | WP_084583451.1 | -
Pyruvate kinase | ADP + H+ + Phosphoenolpyruvate -> ATP + Pyruvate | cytosol | 2.7.1.40 | WP_084582577.1 or WP_084582644.1 | -
L-lactate dehydrogenase | L-Lactate + NAD+ <-> H+ + NADH + Pyruvate | cytosol | 1.1.1.27 | - | -
Fructose-bisphosphate aldolase | D-Fructose 1,6-bisphosphate <-> Dihydroxyacetone phosphate + Glyceraldehyde 3-phosphate | cytosol | 4.1.2.13 | WP_084584575.1 | -
Triose-phosphate isomerase | Dihydroxyacetone phosphate <-> Glyceraldehyde 3-phosphate | cytosol | 5.3.1.1 | WP_084579797.1 or WP_084584574.1 | -
Glyceraldehyde-3-phosphate dehydrogenase | Glyceraldehyde 3-phosphate + NAD+ + Phosphate <-> 3-Phospho-D-glyceroyl phosphate + H+ + NADH | cytosol | 1.2.1.59 | WP_084584573.1 | -
Glyceraldehyde-3-phosphate dehydrogenase (NAD(P)+) (phosphorylating) | 3-Phospho-D-glyceroyl phosphate + H+ + NADPH -> Glyceraldehyde 3-phosphate + NADP+ + Phosphate | cytosol | 1.2.1.59 | WP_084584573.1 | -
Phosphoglycerate kinase | 3-Phospho-D-glycerate + ATP <-> 3-Phospho-D-glyceroyl phosphate + ADP | cytosol | 2.7.2.3 | WP_084584574.1 | -
Fructose-bisphosphatase | D-Fructose 1,6-bisphosphate + H2O -> D-Fructose 6-phosphate + Phosphate | cytosol | 3.1.3.11 | WP_084582806.1 or WP_084583677.1 | -
Glucose 6 phosphate isomerase | Beta D glucose 6 phosphate <-> D-Fructose 6-phosphate | cytosol | 5.3.1.9 | WP_084583773.1 | -
Glucose-6-phosphate isomerase | D-Glucose 6-phosphate <-> D-Fructose 6-phosphate | cytosol | 5.3.1.9 | WP_084583773.1 | -
Hexokinase (D-glucose:ATP) | ATP + D-Glucose -> ADP + D-Glucose 6-phosphate + H+ | cytosol | 2.7.1.2 | WP_084579987.1 or WP_084582634.1 or WP_084583215.1 or WP_084584199.1 | -
PEPCK re | GTP + Oxaloacetate -> CO2 + GDP + Phosphoenolpyruvate | cytosol | 4.1.1.32 | WP_084583445.1 | -
Phosphoglycerate mutase | D-Glycerate 2-phosphate <-> 3-Phospho-D-glycerate | cytosol | 5.4.2.12 | WP_084579392.1 or WP_084583820.1 | -
Glycogen phosphorylase | Glycogen + Phosphate -> D-Glucose 1-phosphate | cytosol | - | - | -
Glucose-1-phosphate adenylyltransferase | ATP + D-Glucose 1-phosphate + H+ -> ADPglucose + Diphosphate | cytosol | 2.7.7.27 | WP_084584452.1 | -
Glycogen synthase (ADPGlc) | ADPglucose -> ADP + Glycogen + H+ | cytosol | 2.4.1.21 | WP_084582923.1 | -